# Glycerolipid metabolism - Peterkaempfera bronchialis
KEGG pathway stri00561
Organism: Peterkaempfera bronchialis (Prokaryotes > Bacteria > Actinomycetota > Peterkaempfera)
The steps and any description are KEGG's general ones. This genome's genes are matched to them by orthology.
Class: Metabolism > Lipid metabolism

Reactions:
* 1-Acyl-sn-glycerol 3-phosphate => Phosphatidate. Phosphatidate + CoA <=> 1-Acyl-sn-glycerol 3-phosphate + Acyl-CoA (R02241, EC 2.3.1.51). Catalysed by 1-acyl-sn-glycerol-3-phosphate acyltransferase: C7M71_013355, C7M71_024730, C7M71_006400.
* sn-Glycerol 3-phosphate => Glycerol. sn-Glycerol 3-phosphate + H2O <=> Glycerol + Orthophosphate (R00841, EC 3.1.3.21). Catalysed by glycerol-1-phosphatase: C7M71_024430.
* Glycerol => sn-Glycerol 3-phosphate. ATP + Glycerol <=> ADP + sn-Glycerol 3-phosphate (R00847, EC 2.7.1.30). Catalysed by glycerol kinase: glpK (C7M71_024270), glpK (C7M71_003195).
* Digalactosyl-diacylglycerol => 1,2-Diacyl-3-beta-D-galactosyl-sn-glycerol. Digalactosyl-diacylglycerol + H2O <=> 1,2-Diacyl-3-beta-D-galactosyl-sn-glycerol + D-Galactose (R04470, EC 3.2.1.22). Catalysed by alpha-galactosidase: C7M71_004910, C7M71_004370.
* Glycerone => Glycerone phosphate. Phosphoenolpyruvate + Glycerone <=> Pyruvate + Glycerone phosphate (R01012, EC 2.7.1.121). Catalysed by phosphoenolpyruvate---glycerone phosphotransferase subunit DhaK: C7M71_001465; phosphoenolpyruvate---glycerone phosphotransferase subunit DhaL: dhaL (C7M71_001460); phosphoenolpyruvate---glycerone phosphotransferase subunit DhaM: C7M71_003325.
* D-Glyceraldehyde <=> D-Glycerate. D-Glyceraldehyde + NAD+ + H2O <=> D-Glycerate + NADH + H+ (R01752, EC 1.2.1.3). Catalysed by aldehyde dehydrogenase (NAD+): C7M71_011010, C7M71_029985.
* D-Glycerate => 2-Phospho-D-glycerate. D-Glycerate + ATP <=> 2-Phospho-D-glycerate + ADP (R08572, EC 2.7.1.165). Catalysed by glycerate 2-kinase: C7M71_004820.
